# Cysteine and methionine metabolism - Lutaonella thermophila JCM 15069
KEGG pathway ltp00270
Organism: Lutaonella thermophila JCM 15069
Derived from the reference map by orthology, which does not show that the pathway is active here.
Only part of this genome's gene assignments is listed here.
Class: Metabolism > Amino acid metabolism

[Reactions]
- L-Methionine => S-Adenosyl-L-methionine. Orthophosphate + Diphosphate + S-Adenosyl-L-methionine <=> ATP + L-Methionine + H2O (R00177, EC 2.5.1.6). Catalysed by S-adenosylmethionine synthetase: metK (JCM15069_01440).
